Protein lipoylation via endogenous pathway in Allostella humosa

Class: Protein modification. Proteins placed by automatic annotation (unreviewed entries).

Sub-pathway: protein N(6)-(lipoyl)lysine from octanoyl-[acyl-carrier-protein]
Step 1 of 2: lipoyl(octanoyl) transferase (EC 2.3.1.181). Genes: lipB (EDC65_2310, A0A3N1MCN4)
  octanoyl-[ACP] + L-lysyl-[protein] = N(6)-octanoyl-L-lysyl-[protein] + holo-[ACP] + H(+) [RHEA:17665]
Step 2 of 2: lipoyl synthase (EC 2.8.1.8). Genes: lipA (EDC65_0745, A0A3N1MEK2)
  [[Fe-S] cluster scaffold protein carrying a second [4Fe-4S](2+) cluster] + N(6)-octanoyl-L-lysyl-[protein] + 2 oxidized [2Fe-2S]-[ferredoxin] + 2 S-adenosyl-L-methionine + 4 H(+) = [[Fe-S] cluster scaffold protein] + N(6)-[(R)-dihydrolipoyl]-L-lysyl-[protein] + 4 Fe(3+) + 2 hydrogen sulfide + 2 5'-deoxyadenosine + 2 L-methionine + 2 reduced [2Fe-2S]-[ferredoxin] [RHEA:16585]
